Organism: Candidatus Midichloria mitochondrii IricVA. Proteins placed by automatic annotation (unreviewed entries).

Sub-pathway: UDP from UMP (UMPK route)
Step 1 of 1: UMP kinase (EC 2.7.4.22). Genes: pyrH (midi_00656, F7XWA4)
  UMP + ATP = UDP + ADP [RHEA:24400]

Sub-pathway: CTP from UDP
Step 2 of 2: CTP synthase (glutamine hydrolyzing) (EC 6.3.4.2). Genes: pyrG (midi_00708, F7XWF3)
  UTP + L-glutamine + ATP + H2O = CTP + L-glutamate + ADP + phosphate + 2 H(+) [RHEA:26426]
  L-glutamine + H2O = L-glutamate + NH4(+) [RHEA:15889]
  UTP + NH4(+) + ATP = CTP + ADP + phosphate + 2 H(+) [RHEA:16597]

Pathway: CTP biosynthesis via de novo pathway (pyrimidine metabolism) in Candidatus Midichloria mitochondrii IricVA.
